One subsystem of AGORA2 Streptococcus pasteurianus ATCC 43144, a genome-scale metabolic model of Streptococcus pasteurianus ATCC 43144, version 2.01: 48 reactions and 22 genes.

- N-Acetyl-beta-D-mannosaminyl-1,4-N-acetyl-D- glucosaminyldiphosphoundecaprenol + 45 CDPglycerol ⇌ 45 CMP + 45 H+ + Prenol-45n teichoic acid in the cytosol. CDP-glycerol polyglycerophosphate glycerophosphotransferase, no gene assigned. MetaNetX MNXR28650.
- 45 D-alanine + 45 ATP + Prenol-45n teichoic acid → 45 AMP + 45 H2O + 45 Diphosphate + Prenol-45n teichoic acid-alanine substituted in the cytosol. D-alanine-polyphosphoribitol ligase, encoded by SGPB_RS09485 and SGPB_RS09470 and SGPB_RS09475 and SGPB_RS09480. MetaNetX MNXR28649.
- Peptidoglycan polymer (n-1 subunits) + Prenol-45n teichoic acid-alanine substituted ⇌ glycerol teichoic acid (n=45), linked, D-ala substituted + Undecaprenyl phosphate in the cytosol. Teichoic acid D-alanine substituted export, no gene assigned. MetaNetX MNXR28654.
- UDP-N-acetyl-alpha-D-glucosamine(2-) + Undecaprenyl phosphate → UMP + Undecaprenyl diphospho N-acetyl-glucosamine in the cytosol. UDP-N-acetylglucosamine:undecaprenylphosphate N-acetylglucosamine -1-phosphate transferase (EC 2.7.8.33), encoded by SGPB_RS01555. MetaNetX MNXR81467.
- H2O + 30 UDP-N-acetyl-D-galactosamine(2-) + 30 UDPglucose ⇌ minor teichoic acid (acetylgalactosamine glucose phosphate, n=30) + 30 UDP + 30 UMP in the cytosol. Minor teichoic acid synthesis (n=30), no gene assigned. MetaNetX MNXR84311.
- 45 UDP-N-acetyl-D-galactosamine(2-) + 45 UDP-D-glucuronate ⇌ 45 H+ + teichuronic acid (GlcA + GalNac, 45 repeating unit) + 45 UDP + 45 UMP in the cytosol. teichuronic acid n=45 unlinked GalNAc-GlcA repeated, encoded by unknown genes and SGPB_RS04330 and unknown genes. MetaNetX MNXR67395.
- UDP-N-acetylmuramoyl-L-alanyl-gamma-D-glutamyl-L-lysyl-D-alanyl-D-alanine + Undecaprenyl phosphate → Undecaprenyl-diphospho-N-acetylmuramoyl-L-alanyl-gamma-D-glutamyl-L-lysyl-D-alanyl-D-alanine + UMP in the cytosol. phospho-N-acetylmuramoyl-pentapeptide-transferase (gamma-glutamate) (EC 2.7.8.13), encoded by SGPB_RS02085. MetaNetX MNXR55822.
- Undecaprenyl-diphospho-N-acetylmuramoyl-L-alanyl-gamma-D-glutamyl-L-lysyl-D-alanyl-D-alanine + UDP-N-acetyl-alpha-D-glucosamine(2-) → H+ + Undecaprenyl-diphospho-N-acetylmuramoyl-(N-acetylglucosamine)-L-alanyl-gamma-D-glutamyl-L-lysyl-D-alanyl-D-alanine + UDP in the cytosol. UDP-N-acetylglucosamine-N-acetylmuramyl-(pentapeptide)pyrophosphoryl-undecaprenol N-acetylglucosamine transferase (EC 2.4.1.227), encoded by SGPB_RS02655. MetaNetX MNXR55984.
- ATP + Ammonium + Undecaprenyl-diphospho-N-acetylmuramoyl-(N-acetylglucosamine)-L-alanyl-gamma-D-glutamyl-L-lysyl-D-alanyl-D-alanine → ADP + H+ + phosphate + Undecaprenyl-diphospho-N-acetylmuramoyl-(N-acetylglucosamine)-L-alanyl-D-isoglutaminyl-L-lysyl-D-alanyl-D-alanine in the cytosol. glutamine synthetase (uaaGgla) (EC 6.3.1.2), encoded by SGPB_RS09260. MetaNetX MNXR83020.
- Undecaprenyl phosphate + UDP-N-acetylmuramoyl-L-alanyl-D-glutamyl-meso-2,6-diaminopimeloyl-D-alanyl-D-alanine → Undecaprenyl-diphospho-N-acetylmuramoyl-L-alanyl-D-glutamyl-meso-2,6-diaminopimeloyl-D-alanyl-D-alanine + UMP in the cytosol. phospho-N-acetylmuramoyl-pentapeptide-transferase (meso-2,6-diaminopimelate) (EC 2.7.8.13), encoded by SGPB_RS02085. MetaNetX MNXR4101.
- UDP-N-acetyl-alpha-D-glucosamine(2-) + Undecaprenyl-diphospho-N-acetylmuramoyl-L-alanyl-D-glutamyl-meso-2,6-diaminopimeloyl-D-alanyl-D-alanine → H+ + Undecaprenyl-diphospho-N-acetylmuramoyl-(N-acetylglucosamine)-L-ala-D-glu-meso-2,6-diaminopimeloyl-D-ala-D-ala + UDP in the cytosol. UDP-N-acetylglucosamine-N-acetylmuramyl-(pentapeptide)pyrophosphoryl-undecaprenol N-acetylglucosamine transferase (EC 2.4.1.227), encoded by SGPB_RS02655. MetaNetX MNXR55985.
- ATP + Ammonium + Undecaprenyl-diphospho-N-acetylmuramoyl-(N-acetylglucosamine)-L-ala-D-glu-meso-2,6-diaminopimeloyl-D-ala-D-ala → ADP + H+ + phosphate + Undecaprenyl-diphospho-N-acetylmuramoyl-(N-acetylglucosamine)-L-alanyl-D-glutaminyl-meso-2,6-diaminopimeloyl-D-alanyl-D-alanine in the cytosol. glutamine synthetase (uaagmda) (EC 6.3.1.2), encoded by SGPB_RS09260. MetaNetX MNXR83021.
- Peptidoglycan polymer (n-1 subunits) + H+ + Undecaprenyl-diphospho-N-acetylmuramoyl-(N-acetylglucosamine)-L-ala-D-glu-meso-2,6-diaminopimeloyl-D-ala-D-ala → Peptidoglycan polymer (n subunits) + CO2 + Undecaprenyl diphosphate in the cytosol. Peptidoglycan subunit synthesis, encoded by SGPB_RS00800 or SGPB_RS00585 or SGPB_RS02140. MetaNetX MNXR67415.
- H2O + Undecaprenyl diphosphate → H+ + phosphate + Undecaprenyl phosphate in the cytosol. undecaprenyl-diphosphatase (EC 3.6.1.27), encoded by SGPB_RS01545. MetaNetX MNXR55989.
- Peptidoglycan polymer (n-1 subunits) + Prenol-45n teichoic acid-glucose substituted ⇌ glycerol teichoic acid (n=45), linked, glucose substituted + Undecaprenyl phosphate in the cytosol. Teichoic acid glucose substituted export, no gene assigned. MetaNetX MNXR28653.
- Peptidoglycan polymer (n-1 subunits) + Prenol-45n teichoic acid ⇌ glycerol teichoic acid (n=45), linked, unsubstituted + Undecaprenyl phosphate in the cytosol. Teichoic acid unsubstituted export, no gene assigned. MetaNetX MNXR28652.
- Prenol-45n teichoic acid + 45 UDPglucose ⇌ 45 H+ + Prenol-45n teichoic acid-glucose substituted + 45 UDP in the cytosol. Polyglycerol-phosphate alpha-glucosyltransferase, no gene assigned. MetaNetX MNXR80491.
- Acetyl-CoA + D-Glucosamine 1-phosphate → N-Acetyl-D-glucosamine 1-phosphate + CoA + H+ in the cytosol. glucosamine-1-phosphate N-acetyltransferase (EC 2.3.1.157), encoded by SGPB_RS07880 and SGPB_RS07880. MetaNetX MNXR2417.
- ATP + Ammonium + Undecaprenyl-diphospho-N-acetylmuramoyl-(N-acetylglucosamine)-L-alanyl-D-glutamyl-L-lysyl-D-alanyl-D-alanine → ADP + H+ + phosphate + Undecaprenyl-diphospho-N-acetylmuramoyl-(N-acetylglucosamine)-L-alanyl-D-glutaminyl-L-lysyl-D-alanyl-D-alanine in the cytosol. glutamine synthetase (uaaAgld) (EC 6.3.1.2), encoded by SGPB_RS09260. MetaNetX MNXR83019.
- Glycerol 3-phosphate + fa6coa,Iso-C16:0 CoA Isohexadecanoyl-CoA ⇌ 1-hexadecanoyl-sn-glycerol 3-phosphate + CoA in the cytosol. Hexadecanoyl(palmitoyl)-glycerol-3-phosphate O-acyltransferase, encoded by SGPB_RS00220 and SGPB_RS04455. MetaNetX MNXR80496.
- D-Glucosamine 1-phosphate ⇌ D-Glucosamine 6-phosphate in the cytosol. phosphoglucosamine mutase (EC 5.4.2.10), encoded by SGPB_RS06970. MetaNetX MNXR4183.
- Glycerol 3-phosphate + Stearoyl-CoA (n-C18:0CoA) → 1-octadecanoyl-sn-glycerol 3-phosphate + CoA in the cytosol. Stearoyl-glycerol-3-phosphate O-acyltransferase, encoded by SGPB_RS04455 and SGPB_RS00220. MetaNetX MNXR92341.
- Glycerol 3-phosphate + Tetradecanoyl-CoA (n-C14:0CoA) ⇌ 1-tetradecanoyl-sn-glycerol 3-phosphate + CoA in the cytosol. Tetradecanoyl-CoA(myristoyl)-glycerol-3-phosphate O-acyltransferase, encoded by SGPB_RS00220 and SGPB_RS04455. MetaNetX MNXR28660.
- dTDP-4-dehydro-6-deoxy-alpha-D-glucose(2-) → dTDP-4-dehydro-6-deoxy-L-mannose(2-) in the cytosol. DTDP-4-Dehydrorhamnose 3, 5-Epimerase (EC 5.1.3.13), encoded by SGPB_RS03730. MetaNetX MNXR74752.
- 24 D-alanine + 24 ATP + Myristoyllipoteichoic acid (n=24), linked, unsubstituted → 24 AMP + 24 H2O + Myristoyllipoteichoic acid (n=24), linked, D-alanine substituted + 24 Diphosphate in the cytosol. Myristoyl-lipoteichoic acid synthesis n=24 unlinked D-alanine substituted, encoded by SGPB_RS09470. MetaNetX MNXR94336.
- 24 D-alanine + 24 ATP + Palmitoyllipoteichoic acid (n=24), linked, unsubstituted → 24 AMP + 24 H2O + Palmitoyllipoteichoic acid (n=24), linked, D-alanine substituted + 24 Diphosphate in the cytosol. Palmitoyl-lipoteichoic acid synthesis n=24 unlinked D-alanine substituted, encoded by SGPB_RS09470. MetaNetX MNXR28773.
- 24 D-alanine + 24 ATP + Stearoyllipoteichoic acid (n=24), linked, unsubstituted → 24 AMP + 24 H2O + 24 Diphosphate + Stearoyllipoteichoic acid (n=24), linked, D-alanine substituted in the cytosol. Stearoyl-lipoteichoic acid synthesis n=24 unlinked D-alanine substituted, encoded by SGPB_RS09470. MetaNetX MNXR28775.
- Anteisopentadecanoyllipoteichoic acid (n=24), linked, unsubstituted + 24 D-alanine + 24 ATP → Anteisopentadecanoyllipoteichoic acid (n=24), linked, D-alanine substituted + 24 AMP + 24 H2O + 24 Diphosphate in the cytosol. Anteisopentadecanoyl-lipoteichoic acid synthesis n=24 unlinked D-alanine substituted, encoded by SGPB_RS09470. MetaNetX MNXR80543.
- Anteisoheptadecanoyllipoteichoic acid (n=24), linked, unsubstituted + 24 D-alanine + 24 ATP → Anteisoheptadecanoyllipoteichoic acid (n=24), linked, D-alanine substituted + 24 AMP + 24 H2O + 24 Diphosphate in the cytosol. Anteisoheptadecanoyl-lipoteichoic acid synthesis n=24 unlinked D-alanine substituted, encoded by SGPB_RS09470. MetaNetX MNXR28777.
- 24 D-alanine + 24 ATP + Isotetradecanoyllipoteichoic acid (n=24), linked, unsubstituted → 24 AMP + 24 H2O + Isotetradecanoyllipoteichoic acid (n=24), linked, D-alanine substituted + 24 Diphosphate in the cytosol. Isotetradecanoyl-lipoteichoic acid synthesis n=24 unlinked D-alanine substituted, encoded by SGPB_RS09470. MetaNetX MNXR28778.
- 24 D-alanine + 24 ATP + Isopentadecanoyllipoteichoic acid (n=24), linked, unsubstituted → 24 AMP + 24 H2O + Isopentadecanoyllipoteichoic acid (n=24), linked, D-alanine substituted + 24 Diphosphate in the cytosol. Isopentadecanoyl-lipoteichoic acid synthesis n=24 unlinked D-alanine substituted, encoded by SGPB_RS09470. MetaNetX MNXR28779.
- 24 D-alanine + 24 ATP + Isohexadecanoyllipoteichoic acid (n=24), linked, unsubstituted → 24 AMP + 24 H2O + Isohexadecanoyllipoteichoic acid (n=24), linked, D-alanine substituted + 24 Diphosphate in the cytosol. Isohexadecanoyl-lipoteichoic acid synthesis n=24 unlinked D-alanine substituted, encoded by SGPB_RS09470. MetaNetX MNXR28781.
- 24 D-alanine + 24 ATP + Isoheptadecanoyllipoteichoic acid (n=24), linked, unsubstituted → 24 AMP + 24 H2O + Isoheptadecanoyllipoteichoic acid (n=24), linked, D-alanine substituted + 24 Diphosphate in the cytosol. Isoheptadecanoyl-lipoteichoic acid synthesis n=24 unlinked D-alanine substituted, encoded by SGPB_RS09470. MetaNetX MNXR28776.
- Myristoyllipoteichoic acid (n=24), linked, unsubstituted + 24 UDP-N-acetyl-alpha-D-glucosamine(2-) ⇌ 24 H+ + Myristoyllipoteichoic acid (n=24), linked, N-acetyl-D-glucosamine + 24 UDP in the cytosol. myristoyl-lipoteichoic acid synthesis (n=24), linked, N-acetylglucosamine substituted (EC 2.7.8.-), encoded by SGPB_RS01555. MetaNetX MNXR67455.
- Palmitoyllipoteichoic acid (n=24), linked, unsubstituted + 24 UDP-N-acetyl-alpha-D-glucosamine(2-) ⇌ 24 H+ + Palmitoyllipoteichoic acid (n=24), linked, N-acetyl-D-glucosamine + 24 UDP in the cytosol. palmitoyl-lipoteichoic acid synthesis (n=24), linked, N-acetylglucosamine substituted (EC 2.7.8.-), encoded by SGPB_RS01555. MetaNetX MNXR67454.
- Stearoyllipoteichoic acid (n=24), linked, unsubstituted + 24 UDP-N-acetyl-alpha-D-glucosamine(2-) ⇌ 24 H+ + Stearoyllipoteichoic acid (n=24), linked, N-acetyl-D-glucosamine + 24 UDP in the cytosol. stearoyl-lipoteichoic acid synthesis (n=24), linked, N-acetylglucosamine substituted (EC 2.7.8.-), encoded by SGPB_RS01555. MetaNetX MNXR67456.
- Anteisopentadecanoyllipoteichoic acid (n=24), linked, unsubstituted + 24 UDP-N-acetyl-alpha-D-glucosamine(2-) ⇌ Anteisopentadecanoyllipoteichoic acid (n=24), linked, N-acetyl-D-glucosamine + 24 H+ + 24 UDP in the cytosol. anteisopentadecanoyl-lipoteichoic acid synthesis (n=24), linked, N-acetylglucosamine substituted (EC 2.7.8.-), encoded by SGPB_RS01555. MetaNetX MNXR67461.
- Anteisoheptadecanoyllipoteichoic acid (n=24), linked, unsubstituted + 24 UDP-N-acetyl-alpha-D-glucosamine(2-) ⇌ Anteisoheptadecanoyllipoteichoic acid (n=24), linked, N-acetyl-D-glucosamine + 24 H+ + 24 UDP in the cytosol. anteisoheptadecanoyl-lipoteichoic acid synthesis (n=24), linked, N-acetylglucosamine substituted (EC 2.7.8.-), encoded by SGPB_RS01555. MetaNetX MNXR67458.
- Isotetradecanoyllipoteichoic acid (n=24), linked, unsubstituted + 24 UDP-N-acetyl-alpha-D-glucosamine(2-) ⇌ 24 H+ + Isotetradecanoyllipoteichoic acid (n=24), linked, N-acetyl-D-glucosamine + 24 UDP in the cytosol. isotetradecanoyl-lipoteichoic acid synthesis (n=24), linked, N-acetylglucosamine substituted (EC 2.7.8.-), encoded by SGPB_RS01555. MetaNetX MNXR67459.
- Isopentadecanoyllipoteichoic acid (n=24), linked, unsubstituted + 24 UDP-N-acetyl-alpha-D-glucosamine(2-) ⇌ 24 H+ + Isopentadecanoyllipoteichoic acid (n=24), linked, N-acetyl-D-glucosamine + 24 UDP in the cytosol. isopentadecanoyl-lipoteichoic acid synthesis (n=24), linked, N-acetylglucosamine substituted (EC 2.7.8.-), encoded by SGPB_RS01555. MetaNetX MNXR67460.
- Isohexadecanoyllipoteichoic acid (n=24), linked, unsubstituted + 24 UDP-N-acetyl-alpha-D-glucosamine(2-) ⇌ 24 H+ + Isohexadecanoyllipoteichoic acid (n=24), linked, N-acetyl-D-glucosamine + 24 UDP in the cytosol. isohexadecanoyl-lipoteichoic acid synthesis (n=24), linked, N-acetylglucosamine substituted (EC 2.7.8.-), encoded by SGPB_RS01555. MetaNetX MNXR67462.
- Isoheptadecanoyllipoteichoic acid (n=24), linked, unsubstituted + 24 UDP-N-acetyl-alpha-D-glucosamine(2-) ⇌ 24 H+ + Isoheptadecanoyllipoteichoic acid (n=24), linked, N-acetyl-D-glucosamine + 24 UDP in the cytosol. isoheptadecanoyl-lipoteichoic acid synthesis (n=24), linked, N-acetylglucosamine substituted (EC 2.7.8.-), encoded by SGPB_RS01555. MetaNetX MNXR67457.
- H+ + NADPH + UDP-N-acetyl-3-O-(1-carboxyvinyl)-D-glucosamine → NADP+ + UDP-N-acetylmuramate in the cytosol. UDP-N-acetylenolpyruvoylglucosamine reductase (EC 1.1.1.158), encoded by SGPB_RS05650. MetaNetX MNXR55988.
- L-alanine + ATP + UDP-N-acetylmuramate → ADP + H+ + phosphate + UDP-N-acetylmuramoyl-L-alanine in the cytosol. UDP-N-acetylmuramoyl-L-alanine synthetase (EC 6.3.2.8), encoded by SGPB_RS08375. MetaNetX MNXR55986.
- ATP + D-Glutamate + UDP-N-acetylmuramoyl-L-alanine → ADP + H+ + phosphate + UDP-N-acetylmuramoyl-L-alanyl-D-glutamate in the cytosol. UDP-N-acetylmuramoyl-L-alanyl-D-glutamate synthetase (EC 6.3.2.9), encoded by SGPB_RS02650. MetaNetX MNXR5205.
- meso-2,6-Diaminoheptanedioate + ATP + UDP-N-acetylmuramoyl-L-alanyl-D-glutamate → ADP + H+ + phosphate + UDP-N-acetylmuramoyl-L-alanyl-D-gamma-glutamyl-meso-2,6-diaminopimelate in the cytosol. UDP-N-acetylmuramoyl-L-alanyl-D-glutamyl-meso-2,6-diaminopimelate synthetase (EC 6.3.2.13), no gene assigned. MetaNetX MNXR5186.
- D-Alanyl-D-alanine + ATP + UDP-N-acetylmuramoyl-L-alanyl-D-gamma-glutamyl-meso-2,6-diaminopimelate → ADP + H+ + phosphate + UDP-N-acetylmuramoyl-L-alanyl-D-glutamyl-meso-2,6-diaminopimeloyl-D-alanyl-D-alanine in the cytosol. UDP-N-acetylmuramoyl-L-alanyl-D-glutamyl-meso-2,6-diaminopimeloyl-D-alanyl-D-alanine synthetase (EC 6.3.2.15), no gene assigned. MetaNetX MNXR5251.
- Farnesyl diphosphate + 8 Isopentenyl diphosphate → 8 Diphosphate + Undecaprenyl diphosphate in the cytosol. Undecaprenyl diphosphate synthase (EC 2.5.1.31), encoded by SGPB_RS01135. MetaNetX MNXR55990.

Subsystem: Cell wall biosynthesis